Riboflavin metabolism in Serratia proteamaculans (strain 568)
Subsystem of Path2Models BMID000000140805, a genome-scale metabolic model of Serratia proteamaculans (strain 568). It holds 14 reactions and 23 genes.
The model assigns no subsystems; reactions are grouped by the KEGG pathway of their KEGG reaction, so a group may be only a fragment of its pathway. Arrows are two-way because the pipeline did not curate directions.

1. ATP:FMN adenylyltransferase, EC 2.7.7.2
   H(+) + ATP + flavin mononucleotide ⇌ diphosphate(3-) + FAD  (intracellular)
   Genes: Spro_0697 or MetaCyc_GI55_725_MONOMER
   KEGG R00161

2. GTP 7,8-8,9-dihydrolase (diphosphate-forming), EC 3.5.4.25
   3 H2O + GTP ⇌ 2 H(+) + diphosphate(3-) + formate + 2,5-diamino-4-hydroxy-6-(5-phosphonatoribosylamino)pyrimidine(3-)  (intracellular)
   Genes: Spro_2653 or MetaCyc_GI55_2687_MONOMER or MetaCyc_GI55_2712_MONOMER
   KEGG R00425

3. 2,5-Diamino-6-hydroxy-4-(5-phosphoribosylamino)-pyrimidine 2-aminohydrolase, EC 3.5.4.26
   H(+) + H2O + 2,5-diamino-4-hydroxy-6-(5-phosphonatoribosylamino)pyrimidine(3-) ⇌ NH4(+) + 5-amino-6-(5-phospho-D-ribosylamino)uracil  (intracellular)
   Genes: Spro_1072 or MetaCyc_GI55_1109_MONOMER
   KEGG R03459

4. 5-amino-6-(5-phosphoribitylamino)uracil:NADP+ 1'-oxidoreductase, EC 1.1.1.193
   H(+) + 5-amino-6-(5-phospho-D-ribosylamino)uracil + NADPH ⇌ 5-amino-6-(5-phospho-D-ribitylamino)uracil + NADP(+)  (intracellular)
   Genes: Spro_1072 or MetaCyc_GI55_1109_MONOMER
   KEGG R03458

5. R07280, EC 3.1.3.-
   5-amino-6-(D-ribitylamino)uracil + phosphate ⇌ 5-amino-6-(5-phospho-D-ribitylamino)uracil + H2O  (intracellular)
   KEGG R07280

6. FMNH2:NADP+ oxidoreductase, EC 1.5.1.-, 1.5.1.29, 1.5.1.38, 1.5.1.39
   2 H(+) + flavin mononucleotide + NADPH ⇌ FMNH2 + NADP(+)  (intracellular)
   Genes: Spro_1739 or Spro_0259 or MetaCyc_GI55_23_MONOMER or MetaCyc_GI55_265_MONOMER or MetaCyc_GI55_1789_MONOMER
   KEGG R05706

7. FMNH2:NAD+ oxidoreductase, EC 1.5.1.-, 1.5.1.29, 1.5.1.39, 1.5.1.41, 1.5.1.42
   2 H(+) + NADH(2-) + flavin mononucleotide ⇌ FMNH2 + NAD(+)  (intracellular)
   Genes: Spro_0259 or Spro_1739 or MetaCyc_GI55_1211_MONOMER or MetaCyc_GI55_1940_MONOMER or MetaCyc_GI55_4395_MONOMER or MetaCyc_GI55_4778_MONOMER
   KEGG R05705

8. D-ribulose 5-phosphate formate-lyase (L-3,4-dihydroxybutan-2-one 4-phosphate-forming), EC 4.1.99.12
   H(+) + 1-deoxy-L-glycero-tetrulose 4-phosphate + formate ⇌ D-ribulose 5-phosphate(2-)  (intracellular)
   Genes: Spro_4286 or MetaCyc_GI55_4371_MONOMER
   KEGG R07281

9. riboflavin-5-phosphate phosphohydrolase (acid optimum), EC 3.1.3.-, 3.1.3.2
   H2O + flavin mononucleotide ⇌ riboflavin + phosphate  (intracellular)
   Genes: Spro_4496
   KEGG R00548

10. ATP:riboflavin 5'-phosphotransferase, EC 2.7.1.26
   H(+) + flavin mononucleotide + ADP ⇌ riboflavin + ATP  (intracellular)
   Genes: Spro_0697 or MetaCyc_GI55_725_MONOMER
   KEGG R00549

11. 6,7-Dimethyl-8-(1-D-ribityl)lumazine:6,7-dimethyl-8-(1-D-ribityl)lumazine 2,3-butanediyltransferase, EC 2.5.1.9
   H(+) + riboflavin + 5-amino-6-(D-ribitylamino)uracil ⇌ H(+) + 2 6,7-dimethyl-8-(1-D-ribityl)lumazine  (intracellular)
   Genes: Spro_2190 or MetaCyc_GI55_2249_MONOMER or MetaCyc_GI55_1110_MONOMER
   KEGG R00066

12. 5-amino-6-(D-ribitylamino)uracil butanedionetransferase, EC 2.5.1.78, 2.5.1.9
   H(+) + 6,7-dimethyl-8-(1-D-ribityl)lumazine + 2 H2O + phosphate ⇌ H(+) + 1-deoxy-L-glycero-tetrulose 4-phosphate + 5-amino-6-(D-ribitylamino)uracil  (intracellular)
   Genes: Spro_1073 or MetaCyc_GI55_1110_MONOMER
   KEGG R04457

13. CTP:riboflavin 5'-phosphotransferase, EC 2.7.1.161
   H(+) + CDP + flavin mononucleotide ⇌ riboflavin + CTP(3-)  (intracellular)
   Genes: Spro_0697
   KEGG R08574

14. GTP 8,9-hydrolase (phosphate-forming), EC 3.5.4.29
   3 H2O + GTP ⇌ 2 H(+) + 2-amino-5-formylamino-6-(1-D-ribosylamino)pyrimidin-4(3H)-one 5'-phosphate + 2 phosphate  (intracellular)
   Genes: MetaCyc_GI55_2687_MONOMER
   KEGG R07306